One subsystem of KBase model GCF_000211855.2, a genome-scale metabolic model of Lacinutrix sp. 5H-3-7-4: 18 reactions and 13 genes.
The model file names no subsystems; reactions are grouped by the subsystem or pathway that their identifiers have in BiGG, VMH, KEGG or MetaCyc, so a group may be only a fragment of its pathway.

1. phosphoenolpyruvate:D-arabinose-5-phosphate C-(1-carboxyvinyl)transferase (phosphate-hydrolysing, 2-carboxy-2-oxoethyl-forming), EC 2.5.1.55, 4.1.2.16
   H2O + Phosphoenolpyruvate + D-Arabinose5-phosphate → Phosphate + 3-Deoxy-D-manno-octulosonate8-phosphate  (cytosol)
   Genes: LACAL_RS08935
   KEGG R03254

2. 3-Deoxy-D-manno-octulosonate-8-phosphate 8-phosphohydrolase, EC 3.1.3.45
   H2O + 3-Deoxy-D-manno-octulosonate8-phosphate → Phosphate + KDO  (cytosol)
   Genes: LACAL_RS10945
   KEGG R03350

3. CTP:3-deoxy-D-manno-octulosonate cytidylyltransferase, EC 2.7.7.38
   CTP + KDO → PPi + H+ + CMP-KDO  (cytosol)
   Genes: LACAL_RS13200 and LACAL_RS13215
   KEGG R03351

4. CMP-3-deoxy-D-manno-oct-2-ulosonate:(KDO)-lipid IVA 3-deoxy-D-manno-oct-2-ulosonate transferase, EC 2.4.99.13
   CMP-KDO + KDO-lipid IV(A) ⇌ CMP + H+ + kdo2-lipid iva  (cytosol)
   Genes: LACAL_RS07500
   KEGG R06285

5. Endotoxin Synthesis (lauroyl transferase), EC 2.3.1.-, 2.3.1.241
   kdo2-lipid iva + Dodecanoyl-ACP → Lauroyl-KDO2-lipid IV(A) + ACP  (cytosol)
   Genes: LACAL_RS14150
   KEGG R05146

6. Endotoxin Synthesis (myristoyl transferase), EC 2.3.1.-
   Lauroyl-KDO2-lipid IV(A) + Myristoyl-ACP → kdo2-lipid a + ACP  (cytosol)
   KEGG R05075

7. CMP-3-deoxy-D-manno-oct-2-ulosonate:lipid IVA 3-deoxy-D-manno-oct-2-ulosonate transferase, EC 2.4.99.12
   CMP-KDO + Lipid IV(A) ⇌ CMP + H+ + KDO-lipid IV(A)  (cytosol)
   Genes: LACAL_RS07500
   KEGG R04658

8. (R)-3-Hydroxytetradecanoly-[acyl-carrier-protein]:UDP-N-acetyl-glucosamine 3-O-(3-hydroxytetradecanoyl)transferase, EC 2.3.1.129
   UDP-N-acetylglucosamine + H+ + HMA → UDP-3-O-(beta-hydroxymyristoyl)-N-acetylglucosamine + ACP  (cytosol)
   Genes: LACAL_RS12125
   KEGG R04567

9. UDP-3-O-[(3R)-3-hydroxymyristoyl]-N-acetylglucosamine amidohydrolase, EC 3.5.1.108
   H2O + UDP-3-O-(beta-hydroxymyristoyl)-N-acetylglucosamine → Acetate + UDP-3-O-(beta-hydroxymyristoyl)-D-glucosamine  (cytosol)
   KEGG R04587

10. (3R)-3-hydroxymyristoyl-[acyl-carrier protein]:UDP-3-O-[(3R)-3-hydroxymyristoyl]-alpha-D-glucosamine N-acetyltransferase, EC 2.3.1.191
   UDP-3-O-(beta-hydroxymyristoyl)-D-glucosamine + HMA → UDP-2,3-bis(3-hydroxytetradecanoyl)glucosamine + ACP  (cytosol)
   Genes: LACAL_RS12115 and LACAL_RS12135
   KEGG R04550

11. UDP-2,3-bis(3-hydroxytetradecanoyl)glucosamine:2,3-bis-(3-hydroxytetradecanoyl)-alpha-D-glucosaminyl-1-phosphate 2,3-bis(3-hydroxytetradecanoyl)-glucosaminyltransferase, EC 2.4.1.182
   UDP-2,3-bis(3-hydroxytetradecanoyl)glucosamine + Lipid X ⇌ UDP + Lipid A disaccharide  (cytosol)
   Genes: LACAL_RS02875 and LACAL_RS00765
   KEGG R04606

12. ATP:2,3,2',3'-tetrakis(3-hydroxytetradecanoyl)-D-glucosaminyl-beta-D-1,6-glucosaminyl-alpha-phosphate 4-O'-phosphotransferase, EC 2.7.1.130
   ATP + Lipid A disaccharide ⇌ ADP + H+ + Lipid IV(A)  (cytosol)
   Genes: LACAL_RS07270
   KEGG R04657

13. UDP-2,3-bis[(3R)-3-hydroxymyristoyl]-alpha-D-glucosamine 2,3-bis[(3R)-3-hydroxymyristoyl]-beta-D-glucosaminyl 1-phosphate phosphohydrolase, EC 3.6.1.54
   H2O + UDP-2,3-bis(3-hydroxytetradecanoyl)glucosamine → 2 H+ + UMP + Lipid X  (cytosol)
   Genes: LACAL_RS04730
   KEGG R04549

14. D-glycero-beta-D-manno-heptose-7-phosphate aldose-ketose-isomerase, EC 5.3.1.28
   Sedoheptulose7-phosphate → D-Glycero-D-manno-heptose7-phosphate  (cytosol)
   KEGG R09768

15. ATP:D-glycero-beta-D-manno-heptose 7-phosphate 1-phosphotransferase, EC 2.7.1.167
   ATP + D-Glycero-D-manno-heptose7-phosphate → ADP + H+ + D-Glycero-D-manno-heptose1-7-bisphosphate  (cytosol)
   KEGG R05646

16. D-glycero-beta-D-manno-heptose 1,7-bisphosphate 7-phosphohydrolase, EC 3.1.3.82
   H2O + D-Glycero-D-manno-heptose1-7-bisphosphate → Phosphate + D-Glycero-D-manno-heptose1-phosphate  (cytosol)
   KEGG R05647

17. ATP:D-glycero-beta-D-manno-heptose 1-phosphate adenylyltransferase, EC 2.7.7.70
   ATP + D-Glycero-D-manno-heptose1-phosphate → PPi + ADP-D-glycero-D-manno-heptose  (cytosol)
   KEGG R05644

18. ADP-D-glycero-D-manno-heptose 6-epimerase, EC 5.1.3.20
   ADP-D-glycero-D-manno-heptose → ADP-L-glycero-D-manno-heptose  (cytosol)
   KEGG R05176

Subsystem: Lipopolysaccharide biosynthesis